Organism: Methanoregula formicica SMSP, genome GCF_000327485.1 (Euryarchaeota); 4 of 8 orthologous groups of one pathway present.

- CdsA, CDP-diglyceride synthetase (COG0575; EC 2.7.7.41): METFOR_RS10365 (WP_015286089.1, 166 aa)
- Cls, Phosphatidylserine/phosphatidylglycerophosphate/cardiolipin synthase (COG1502; EC 2.7.8.8): METFOR_RS13140 (WP_015286643.1, 556 aa)
- PgsA, Phosphatidylglycerophosphate synthase (COG0558; EC 2.7.8.5): METFOR_RS03550 (WP_015284730.1, 198 aa), METFOR_RS11155 (WP_048110951.1, 210 aa)
- PgpA, Phosphatidylglycerophosphatase A (COG1267; EC 3.1.3.27): METFOR_RS12235 (WP_015286464.1, 144 aa)
Not found in this genome: PlsB (COG2937), PlsC (COG0204), Psd (COG0688), PgpB (COG0671)

Pathway or system: Phospholipid biosynthesis.
